DTTP biosynthesis in Acinetobacter pittii PHEA-2

Class: Pyrimidine metabolism. Proteins placed by automatic annotation (unreviewed entries).

Member: thymidylate synthase (EC 2.1.1.45). Genes: thyA (BDGL_003370, F0KM44)
  dUMP + (6R)-5,10-methylene-5,6,7,8-tetrahydrofolate = 7,8-dihydrofolate + dTMP [RHEA:12104]
